# Vesicle trafficking > endocytic trafficking > ubiquitylated cargo adaptation > cargo deubiquitination

Organism: Ananas comosus
Source: MapMan bin assignment (PLAZA 5.0)

Vesicle trafficking > endocytic trafficking > ubiquitylated cargo adaptation > cargo deubiquitination > deubiquitinase (AMSH) (3):
- Aco026864
- Aco007382
- Aco005400

Vesicle trafficking > endocytic trafficking > ubiquitylated cargo adaptation > cargo deubiquitination > deubiquitinase recruiting protein (BRO1) (1):
Aco007655

Identifier: 22.4.3.2
Parent bin: Vesicle trafficking > endocytic trafficking > ubiquitylated cargo adaptation
Child terms with annotated genes: Vesicle trafficking > endocytic trafficking > ubiquitylated cargo adaptation > cargo deubiquitination > deubiquitinase (AMSH) (3); Vesicle trafficking > endocytic trafficking > ubiquitylated cargo adaptation > cargo deubiquitination > deubiquitinase recruiting protein (BRO1) (1)
